One subsystem of AGORA2 Corynebacterium pseudogenitalium ATCC 33035, a genome-scale metabolic model of Corynebacterium pseudogenitalium ATCC 33035, version 2.01: 119 reactions and 14 genes.

reaction | equation | compartment | EC | gene rule | PMID
myristoyl-1-acylglycerol-3-phosphate O-acyltransferase | 1-tetradecanoyl-sn-glycerol 3-phosphate + Tetradecanoyl-CoA (n-C14:0CoA) -> CoA + 1,2-ditetradecanoyl-sn-glycerol 3-phosphate | cytosol | 2.3.1.51 | HMPREF0305_RS09525 or HMPREF0305_RS06890 | -
CDP-diacylglycerol synthetase (n-C14:0) | CTP + H+ + 1,2-ditetradecanoyl-sn-glycerol 3-phosphate -> CDP-1,2-ditetradecanoylglycerol + Diphosphate | cytosol | 2.7.7.41 | HMPREF0305_RS09090 | -
Phosphatidylglycerol synthase (n-C14:0) | CDP-1,2-ditetradecanoylglycerol + Glycerol 3-phosphate -> CMP + H+ + Phosphatidylglycerophosphate (ditetradecanoyl, n-C14:0) | cytosol | 2.7.8.5 | HMPREF0305_RS08350 or HMPREF0305_RS08820 | -
palmitoyl-1-acylglycerol-3-phosphate O-acyltransferase | 1-hexadecanoyl-sn-glycerol 3-phosphate + Palmitoyl-CoA (n-C16:0CoA) -> CoA + 1,2-dihexadecanoyl-sn-glycerol 3-phosphate | cytosol | 2.3.1.51 | HMPREF0305_RS06890 or HMPREF0305_RS09525 | -
CDP-diacylglycerol synthetase (n-C16:0) | CTP + H+ + 1,2-dihexadecanoyl-sn-glycerol 3-phosphate -> CDP-1,2-dihexadecanoylglycerol + Diphosphate | cytosol | 2.7.7.41 | HMPREF0305_RS09090 | -
Phosphatidylglycerol synthase (n-C16:0) | CDP-1,2-dihexadecanoylglycerol + Glycerol 3-phosphate -> CMP + H+ + Phosphatidylglycerophosphate (dihexadecanoyl, n-C16:0) | cytosol | 2.7.8.5 | HMPREF0305_RS08350 or HMPREF0305_RS08820 | -
anteisopentadecanoyl-1-acylglycerol-3-phosphate O-acyltransferase | 1-anteisopentadecanoyl-sn-glycerol 3-phosphate (12-methyl-tetradecanoyl, anteiso-C15) + fa4coa,Anteiso-C15:0 CoA Anteisopentadecanoyl-CoA -> CoA + H+ + 1,2-dianteisopentadecanoyl-sn-glycerol 3-phosphate (12-methyl-tetradecanoyl, anteiso-C15) | cytosol | 2.3.1.51 | HMPREF0305_RS06890 or HMPREF0305_RS09525 | -
anteisopentadecanoyl-phosphatidate cytidylyltransferase | CTP + H+ + 1,2-dianteisopentadecanoyl-sn-glycerol 3-phosphate (12-methyl-tetradecanoyl, anteiso-C15) -> CDP-1,2-dianteisopentadecanoylglycerol (12-methyl-tetradecanoyl, anteiso-C15) + Diphosphate | cytosol | 2.7.7.41 | HMPREF0305_RS09090 | -
anteisopentadecanoyl-CDPdiacylglycerolsn-glycerol-3-phosphate 3-phosphatidyltransferase | CDP-1,2-dianteisopentadecanoylglycerol (12-methyl-tetradecanoyl, anteiso-C15) + Glycerol 3-phosphate -> CMP + H+ + Phosphatidylglycerophosphate (12-methyl-tetradecanoyl, anteiso-C15) | cytosol | 2.7.8.5 | HMPREF0305_RS08350 or HMPREF0305_RS08820 | -
isotetradecanoyl-1-acylglycerol-3-phosphate O-acyltransferase | 1-isotetradecanoyl-sn-glycerol 3-phosphate (12-methyl-tridecanoyl, iso-C14) + fa1coa,Iso-C14:0 CoA Isotetradecanoyl-CoA -> CoA + H+ + 1,2-diisotetradecanoyl-sn-glycerol 3-phosphate (12-methyl-tridecanoyl, iso-C14) | cytosol | 2.3.1.51 | HMPREF0305_RS09525 or HMPREF0305_RS06890 | -
isotetradecanoyl-phosphatidate cytidylyltransferase | CTP + H+ + 1,2-diisotetradecanoyl-sn-glycerol 3-phosphate (12-methyl-tridecanoyl, iso-C14) -> CDP-1,2-diisotetradecanoylglycerol (12-methyl-tridecanoyl, iso-C14) + Diphosphate | cytosol | 2.7.7.41 | HMPREF0305_RS09090 | -
isotetradecanoyl-CDPdiacylglycerolsn-glycerol-3-phosphate 3-phosphatidyltransferase | CDP-1,2-diisotetradecanoylglycerol (12-methyl-tridecanoyl, iso-C14) + Glycerol 3-phosphate -> CMP + H+ + Phosphatidylglycerophosphate (12-methyltridecanoyl, iso-C14) | cytosol | 2.7.8.5 | HMPREF0305_RS08350 or HMPREF0305_RS08820 | -
isopentadecanoyl-1-acylglycerol-3-phosphate O-acyltransferase | 1-isopentadecanoyl-sn-glycerol 3-phosphate (13-methyl-tetradecanoyl, iso-C15) + fa3coa,Iso-C15:0 CoA Isopentadecanoyl-CoA -> CoA + H+ + 1,2-diisopentadecanoyl-sn-glycerol 3-phosphate (13-methyl-tetradecanoyl, iso-C15) | cytosol | 2.3.1.51 | HMPREF0305_RS09525 or HMPREF0305_RS06890 | -
isopentadecanoyl-phosphatidate cytidylyltransferase | CTP + H+ + 1,2-diisopentadecanoyl-sn-glycerol 3-phosphate (13-methyl-tetradecanoyl, iso-C15) -> CDP-1,2-diisopentadecanoylglycerol (13-methyl-tetradecanoyl, iso-C15) + Diphosphate | cytosol | 2.7.7.41 | HMPREF0305_RS09090 | -
isopentadecanoyl-CDPdiacylglycerolsn-glycerol-3-phosphate 3-phosphatidyltransferase | CDP-1,2-diisopentadecanoylglycerol (13-methyl-tetradecanoyl, iso-C15) + Glycerol 3-phosphate -> CMP + H+ + Phosphatidylglycerophosphate (13-methyltetradecanoyl, iso-C15) | cytosol | 2.7.8.5 | HMPREF0305_RS08350 or HMPREF0305_RS08820 | -
isohexadecanoyl-1-acylglycerol-3-phosphate O-acyltransferase | 1-isohexadecanoyl-sn-glycerol 3-phosphate (14-methyl-pentadecanoyl, iso-C16) + fa6coa,Iso-C16:0 CoA Isohexadecanoyl-CoA -> CoA + H+ + 1,2-diisohexadecanoyl-sn-glycerol 3-phosphate (14-methyl-pentadecanoyl, iso-C16) | cytosol | 2.3.1.51 | HMPREF0305_RS06890 or HMPREF0305_RS09525 | -
isohexadecanoyl-phosphatidate cytidylyltransferase | CTP + H+ + 1,2-diisohexadecanoyl-sn-glycerol 3-phosphate (14-methyl-pentadecanoyl, iso-C16) -> CDP-1,2-diisohexadecanoylglycerol (14-methyl-pentadecanoyl, iso-C16) + Diphosphate | cytosol | 2.7.7.41 | HMPREF0305_RS09090 | -
isohexadecanoyl-CDPdiacylglycerolsn-glycerol-3-phosphate 3-phosphatidyltransferase | CDP-1,2-diisohexadecanoylglycerol (14-methyl-pentadecanoyl, iso-C16) + Glycerol 3-phosphate -> CMP + H+ + Phosphatidylglycerophosphate (14-methylpentadecanoyl, iso-C16) | cytosol | 2.7.8.5 | HMPREF0305_RS08350 or HMPREF0305_RS08820 | -
1-tetradecanoyl-sn-glycerol 3-phosphate O-acyltransferase (n-C12:0) | 1-acyl-sn-glycerol 3-phosphate(2-) + Dodecanoyl-ACP (n-C12:0ACP) -> acyl carrier protein + 1,2-didodecanoyl-sn-glycerol 3-phosphate | cytosol | 2.3.1.51 | HMPREF0305_RS09525 or HMPREF0305_RS06890 | -
2-methylbutanoyl-CoA[acyl-carrier-protein] transferase | 2-methylbutanoyl-CoA(4-) + acyl carrier protein <-> 2-methylbutanoyl-ACP,2-methylbutyryl-ACP + CoA | cytosol | 2.3.1.180 | - | -
14-methyl-hexa-decanoyl-ACP[acyl-carrier-protein] transferase | 14-methyl-hexa-decanoyl-ACP + CoA <-> acyl carrier protein + fa12coa,Anteiso-C17:0 CoA Anteisoheptadecanoyl-CoA | cytosol | 2.3.1.180 | - | -
15-methyl-hexa-decanoyl-ACP[acyl-carrier-protein] transferase | 15-methyl-hexa-decanoyl-ACP + CoA <-> acyl carrier protein + fa11coa, Iso-C17:0 CoA Isoheptadecanoyl-CoA | cytosol | 2.3.1.180 | - | -
3-methylbutanoyl-CoA[acyl-carrier-protein] transferase | acyl carrier protein + Isovaleryl-CoA <-> 3-methylbutanoyl-ACP,isovaleryl-ACP + CoA | cytosol | 2.3.1.180 | - | -
stearyl-ACP[acyl-carrier-protein] transferase | CoA + Octadecanoyl-ACP (n-C18:0ACP) <-> acyl carrier protein + Stearoyl-CoA (n-C18:0CoA) | cytosol | 2.3.1.180 | - | -
stearoyl-1-acylglycerol-3-phosphate O-acyltransferase | 1-octadecanoyl-sn-glycerol 3-phosphate + Stearoyl-CoA (n-C18:0CoA) -> CoA + 1,2-dioctadecanoyl-sn-glycerol 3-phosphate | cytosol | 2.3.1.51 | HMPREF0305_RS09525 or HMPREF0305_RS06890 | -
CDP-diacylglycerol synthetase (n-C18:0) | CTP + H+ + 1,2-dioctadecanoyl-sn-glycerol 3-phosphate -> CDP-1,2-dioctadecanoylglycerol + Diphosphate | cytosol | 2.7.7.41 | HMPREF0305_RS09090 | -
Phosphatidylglycerol synthase (n-C18:0) | CDP-1,2-dioctadecanoylglycerol + Glycerol 3-phosphate -> CMP + H+ + Phosphatidylglycerophosphate (dioctadecanoyl, n-C18:0) | cytosol | 2.7.8.5 | HMPREF0305_RS08350 or HMPREF0305_RS08820 | -
phosphatidylglycerol phosphate phosphatase (n-C18:0) | H2O + Phosphatidylglycerophosphate (dioctadecanoyl, n-C18:0) -> Phosphatidylglycerol (dioctadecanoyl, n-C18:0) + phosphate | cytosol | 3.1.3.27 | - | -
stearoyl-cardiolipin synthase | 2 Phosphatidylglycerol (dioctadecanoyl, n-C18:0) <-> cardiolipin (tetraoctadecanoyl, n-C18:0) + Glycerol | cytosol | 2.7.8.- | HMPREF0305_RS10275 | -
myristoyl-cardiolipin synthase | 2 Phosphatidylglycerol (ditetradecanoyl, n-C14:0) <-> cardiolipin (tetratetradecanoyl, n-C14:0) + Glycerol | cytosol | 2.7.8.- | HMPREF0305_RS10275 | -
palmitoyl-cardiolipin synthase | 2 Phosphatidylglycerol (dihexadecanoyl, n-C16:0) <-> cardiolipin (tetrahexadecanoyl, n-C16:0) + Glycerol | cytosol | 2.7.8.- | HMPREF0305_RS10275 | -
anteisopentadecanoyl-cardiolipin synthase | 2 Phosphatidylglycerol (12-methyl-tetradecanoyl, anteiso-C15) <-> cardiolipin (12-methyl-tetradecanoyl, anteiso-C15) + Glycerol | cytosol | 2.7.8.- | HMPREF0305_RS10275 | -
anteisoheptadecanoyl-cardiolipin synthase | 2 Phosphatidylglycerol (14-methyl-hexadecanoyl, anteiso-C17) <-> cardiolipin (14-methyl-hexadecanoyl, anteiso-C17) + Glycerol | cytosol | 2.7.8.- | HMPREF0305_RS10275 | -
isotetradecanoyl-cardiolipin synthase | 2 Phosphatidylglycerol (12-methyltridecanoyl, iso-C14) <-> cardiolipin (12-methyl-tridecanoyl, iso-C14) + Glycerol | cytosol | 2.7.8.- | HMPREF0305_RS10275 | -
isopentadecanoyl-cardiolipin synthase | 2 Phosphatidylglycerol (13-methyltetradecanoyl, iso-C15) <-> cardiolipin (13-methyl-tetradecanoyl, iso-C15) + Glycerol | cytosol | 2.7.8.- | HMPREF0305_RS10275 | -
isohexadecanoyl-cardiolipin synthase | 2 Phosphatidylglycerol (14-methylpentadecanoyl, iso-C16) <-> cardiolipin (14-methyl-pentadecanoyl, iso-C16) + Glycerol | cytosol | 2.7.8.- | HMPREF0305_RS10275 | -
isoheptadecanoyl-cardiolipin synthase | 2 Phosphatidylglycerol (15-methyl-hexadecanoyl, iso-C17) <-> cardiolipin (15-methyl-hexadecanoyl, iso-C17) + Glycerol | cytosol | 2.7.8.- | HMPREF0305_RS10275 | -
Glycerol Kinase | ATP + Glycerol -> ADP + Glycerol 3-phosphate + H+ | cytosol | 2.7.1.30 | HMPREF0305_RS09540 | -
glycerol-3-phosphate acyltransferase (C18:0) | Glycerol 3-phosphate + Octadecanoyl-ACP (n-C18:0ACP) -> 1-octadecanoyl-sn-glycerol 3-phosphate + acyl carrier protein | cytosol | 2.3.1.15 | - | -
1-octadecanoyl-sn-glycerol 3-phosphate O-acyltransferase (n-C18:0) | 1-octadecanoyl-sn-glycerol 3-phosphate + Octadecanoyl-ACP (n-C18:0ACP) -> acyl carrier protein + 1,2-dioctadecanoyl-sn-glycerol 3-phosphate | cytosol | 2.3.1.51 | HMPREF0305_RS06890 or HMPREF0305_RS09525 | -
Lysophospholipase L1 (2-acylglycerophosphotidate, n-C18:0) | 1-octadecanoyl-sn-glycerol 3-phosphate + H2O -> Glycerol 3-phosphate + H+ + octadecanoate (n-C18:0) | cytosol | 3.1.1.5 | HMPREF0305_RS09020 or HMPREF0305_RS10370 | -
anteisoheptadecanoyl-glycerol-3-phosphate O-acyltransferase | fa12coa,Anteiso-C17:0 CoA Anteisoheptadecanoyl-CoA + Glycerol 3-phosphate -> 1-anteisoheptadecanoyl-sn-glycerol 3-phosphate (14-methyl-hexadecanoyl, anteiso-C17) + CoA | cytosol | 2.3.1.15 | - | -
anteisoheptadecanoyl-1-acylglycerol-3-phosphate O-acyltransferase | 1-anteisoheptadecanoyl-sn-glycerol 3-phosphate (14-methyl-hexadecanoyl, anteiso-C17) + fa12coa,Anteiso-C17:0 CoA Anteisoheptadecanoyl-CoA -> CoA + 1,2-dianteisoheptadecanoyl-sn-glycerol 3-phosphate (14-methyl-hexadecanoyl, anteiso-C17) | cytosol | 2.3.1.51 | HMPREF0305_RS06890 or HMPREF0305_RS09525 | -
anteisoheptadecanoyl-phosphatidate cytidylyltransferase | CTP + H+ + 1,2-dianteisoheptadecanoyl-sn-glycerol 3-phosphate (14-methyl-hexadecanoyl, anteiso-C17) -> CDP-1,2-dianteisoheptadecanoylglycerol (14-methyl-hexadecanoyl, anteiso-C17) + Diphosphate | cytosol | 2.7.7.41 | HMPREF0305_RS09090 | -
anteisoheptadecanoyl-CDPdiacylglycerolsn-glycerol-3-phosphate 3-phosphatidyltransferase | CDP-1,2-dianteisoheptadecanoylglycerol (14-methyl-hexadecanoyl, anteiso-C17) + Glycerol 3-phosphate -> CMP + H+ + Phosphatidylglycerophosphate (14-methyl-hexadecanoyl, anteiso-C17) | cytosol | 2.7.8.5 | HMPREF0305_RS08350 or HMPREF0305_RS08820 | -
anteisoheptadecanoyl-Phosphatidylglycerophosphate phosphohydrolase | H2O + Phosphatidylglycerophosphate (14-methyl-hexadecanoyl, anteiso-C17) -> Phosphatidylglycerol (14-methyl-hexadecanoyl, anteiso-C17) + phosphate | cytosol | 3.1.3.27 | - | -
anteisoheptadecanoyl-CDPdiacylglycerol-serine O-phosphatidyltransferase | CDP-1,2-dianteisoheptadecanoylglycerol (14-methyl-hexadecanoyl, anteiso-C17) + L-serine -> CMP + H+ + Phosphatidylserine (14-methyl-hexadecanoyl, anteiso-C17) | cytosol | 2.7.8.8 | - | -
anteisoheptadecanoyl-phosphatidylserine decarboxylase | H+ + Phosphatidylserine (14-methyl-hexadecanoyl, anteiso-C17) -> CO2 + Phosphatidylethanolamine (14-methyl-hexadecanoyl, anteiso-C17) | cytosol | 4.1.1.65 | - | -
isoheptadecanoyl-glycerol-3-phosphate O-acyltransferase | Glycerol 3-phosphate + fa11coa, Iso-C17:0 CoA Isoheptadecanoyl-CoA -> 1-isoheptadecanoyl-sn-glycerol 3-phosphate (15-methyl-hexadecanoyl, iso-C17) + CoA | cytosol | 2.3.1.15 | - | -
isoheptadecanoyl-1-acylglycerol-3-phosphate O-acyltransferase | 1-isoheptadecanoyl-sn-glycerol 3-phosphate (15-methyl-hexadecanoyl, iso-C17) + fa11coa, Iso-C17:0 CoA Isoheptadecanoyl-CoA -> CoA + 1,2-diisoheptadecanoyl-sn-glycerol 3-phosphate (15-methyl-hexadecanoyl, iso-C17) | cytosol | 2.3.1.51 | HMPREF0305_RS06890 or HMPREF0305_RS09525 | -
isoheptadecanoyl-phosphatidate cytidylyltransferase | CTP + H+ + 1,2-diisoheptadecanoyl-sn-glycerol 3-phosphate (15-methyl-hexadecanoyl, iso-C17) -> CDP-1,2-diisoheptadecanoylglycerol (15-methyl-hexadecanoyl, iso-C17) + Diphosphate | cytosol | 2.7.7.41 | HMPREF0305_RS09090 | -
isoheptadecanoyl-CDPdiacylglycerolsn-glycerol-3-phosphate 3-phosphatidyltransferase | CDP-1,2-diisoheptadecanoylglycerol (15-methyl-hexadecanoyl, iso-C17) + Glycerol 3-phosphate -> CMP + H+ + Phosphatidylglycerophosphate (15-methyl-hexadecanoyl, iso-C17) | cytosol | 2.7.8.5 | HMPREF0305_RS08350 or HMPREF0305_RS08820 | -
isoheptadecanoyl-Phosphatidylglycerophosphate phosphohydrolase | H2O + Phosphatidylglycerophosphate (15-methyl-hexadecanoyl, iso-C17) -> Phosphatidylglycerol (15-methyl-hexadecanoyl, iso-C17) + phosphate | cytosol | 3.1.3.27 | - | -
isoheptadecanoyl-CDPdiacylglycerol-serine O-phosphatidyltransferase | CDP-1,2-diisoheptadecanoylglycerol (15-methyl-hexadecanoyl, iso-C17) + L-serine -> CMP + H+ + Phosphatidylserine (15-methyl-hexadecanoyl, iso-C17) | cytosol | 2.7.8.8 | - | -
isoheptadecanoyl-phosphatidylserine decarboxylase | H+ + Phosphatidylserine (15-methyl-hexadecanoyl, iso-C17) -> CO2 + Phosphatidylethanolamine (15-methyl-hexadecanoyl, iso-C17) | cytosol | 4.1.1.65 | - | -
glycerol-3-phosphate cytidylyltransferase | CTP + Glycerol 3-phosphate + H+ -> CDPglycerol + Diphosphate | cytosol | 2.7.7.39 | - | -
Glycerol-3-Phosphate Dehydrogenase (NAD) | Glycerol 3-phosphate + NAD+ <-> Dihydroxyacetone phosphate + H+ + NADH | cytosol | 1.1.1.94 | HMPREF0305_RS03235 | -
Alkaline Phosphatase | Dihydroxyacetone phosphate + H2O -> glycerone + phosphate | cytosol | 3.1.3.1 | HMPREF0305_RS07145 or HMPREF0305_RS09325 | -
glycerol-3-phosphate dehydrogenase (NADP) | Glycerol 3-phosphate + NADP+ -> Dihydroxyacetone phosphate + H+ + NADPH | cytosol | 1.1.1.94 | HMPREF0305_RS03235 | -
Phosphatidylglycerol synthase (n-C12:0) | CDP-1,2-didodecanoylglycerol + Glycerol 3-phosphate -> CMP + H+ + Phosphatidylglycerophosphate (didodecanoyl, n-C12:0) | cytosol | 2.7.8.5 | HMPREF0305_RS08820 or HMPREF0305_RS08350 | -
Phosphatidylglycerol synthase (n-C14:1) | CDP-1,2-ditetradec-7-enoylglycerol + Glycerol 3-phosphate -> CMP + H+ + Phosphatidylglycerophosphate (ditetradec-7-enoyl, n-C14:1) | cytosol | 2.7.8.5 | HMPREF0305_RS08350 or HMPREF0305_RS08820 | -
Phosphatidylglycerol synthase (n-C16:1) | CDP-1,2-dihexadec-9-enoylglycerol + Glycerol 3-phosphate -> CMP + H+ + Phosphatidylglycerophosphate (dihexadec-9-enoyl, n-C16:1) | cytosol | 2.7.8.5 | HMPREF0305_RS08350 or HMPREF0305_RS08820 | -
Phosphatidylglycerol synthase (n-C18:1) | CDP-1,2-dioctadec-11-enoylglycerol + Glycerol 3-phosphate -> CMP + H+ + Phosphatidylglycerophosphate (dioctadec-11-enoyl, n-C18:1) | cytosol | 2.7.8.5 | HMPREF0305_RS08350 or HMPREF0305_RS08820 | -
Phosphatidylserine syntase (n-C18:0) | CDP-1,2-dioctadecanoylglycerol + L-serine -> CMP + H+ + phosphatidylserine (dioctadecanoyl, n-C18:0) | cytosol | 2.7.8.8 | - | -
Phosphatidylserine decarboxylase (n-C18:0) | H+ + phosphatidylserine (dioctadecanoyl, n-C18:0) -> CO2 + phosphatidylethanolamine (dioctadecanoyl, n-C18:0) | cytosol | 4.1.1.65 | - | -
CDP-diacylglycerol synthetase (n-C12:0) | CTP + H+ + 1,2-didodecanoyl-sn-glycerol 3-phosphate -> CDP-1,2-didodecanoylglycerol + Diphosphate | cytosol | 2.7.7.41 | HMPREF0305_RS09090 | -
1-tetradecanoyl-sn-glycerol 3-phosphate O-acyltransferase (n-C14:0) | 1-tetradecanoyl-sn-glycerol 3-phosphate + Myristoyl-ACP (n-C14:0ACP) -> acyl carrier protein + 1,2-ditetradecanoyl-sn-glycerol 3-phosphate | cytosol | 2.3.1.51 | HMPREF0305_RS06890 or HMPREF0305_RS09525 | -
1-tetradec-7-enoyl-sn-glycerol 3-phosphate O-acyltransferase (n-C14:1) | 1-tetradec-7-enoyl-sn-glycerol 3-phosphate + cis-tetradec-7-enoyl-[acyl-carrier protein] (n-C14:1) -> acyl carrier protein + 1,2-ditetradec-7-enoyl-sn-glycerol 3-phosphate | cytosol | 2.3.1.51 | HMPREF0305_RS06890 or HMPREF0305_RS09525 | -
CDP-diacylglycerol synthetase (n-C14:1) | CTP + H+ + 1,2-ditetradec-7-enoyl-sn-glycerol 3-phosphate -> CDP-1,2-ditetradec-7-enoylglycerol + Diphosphate | cytosol | 2.7.7.41 | HMPREF0305_RS09090 | -
1-hexadecanoyl-sn-glycerol 3-phosphate O-acyltransferase (n-C16:0) | 1-hexadecanoyl-sn-glycerol 3-phosphate + Palmitoyl-ACP (n-C16:0ACP) -> acyl carrier protein + 1,2-dihexadecanoyl-sn-glycerol 3-phosphate | cytosol | 2.3.1.51 | HMPREF0305_RS06890 or HMPREF0305_RS09525 | -
1-hexadec-7-enoyl-sn-glycerol 3-phosphate O-acyltransferase (n-C16:1) | 1-hexadec-9-enoyl-sn-glycerol 3-phosphate + cis-hexadec-9-enoyl-[acyl-carrier protein] (n-C16:1) -> acyl carrier protein + 1,2-dihexadec-9-enoyl-sn-glycerol 3-phosphate | cytosol | 2.3.1.51 | HMPREF0305_RS06890 or HMPREF0305_RS09525 | -
CDP-diacylglycerol synthetase (n-C16:1) | CTP + H+ + 1,2-dihexadec-9-enoyl-sn-glycerol 3-phosphate -> CDP-1,2-dihexadec-9-enoylglycerol + Diphosphate | cytosol | 2.7.7.41 | HMPREF0305_RS09090 | -
1-octadec-7-enoyl-sn-glycerol 3-phosphate O-acyltransferase (n-C18:1) | 1-octadec-11-enoyl-sn-glycerol 3-phosphate + cis-octadec-11-enoyl-[acyl-carrier protein] (n-C18:1) -> acyl carrier protein + 1,2-dioctadec-11-enoyl-sn-glycerol 3-phosphate | cytosol | 2.3.1.51 | HMPREF0305_RS09525 or HMPREF0305_RS06890 | -
CDP-diacylglycerol synthetase (n-C18:1) | CTP + H+ + 1,2-dioctadec-11-enoyl-sn-glycerol 3-phosphate -> CDP-1,2-dioctadec-11-enoylglycerol + Diphosphate | cytosol | 2.7.7.41 | HMPREF0305_RS09090 | -
6-carboxyhexanoate-CoA ligase | ATP + CoA + Pimelate -> AMP + Pimeloyl-CoA + Diphosphate | cytosol | 6.2.1.14 | HMPREF0305_RS08560 | -
Glycerophosphodiester Phosphodiesterase (Glycerophosphocholine) | sn-Glycero-3-phosphocholine + H2O -> Choline + Glycerol 3-phosphate + H+ | cytosol | 3.1.4.2, 3.1.4.46 | HMPREF0305_RS09470 | -
Lysophospholipase L1 (2-acylglycerophosphotidate, n-C12:0) | 1-acyl-sn-glycerol 3-phosphate(2-) + H2O -> laurate + Glycerol 3-phosphate + H+ | cytosol | 3.1.1.5 | HMPREF0305_RS10370 or HMPREF0305_RS09020 | -
Lysophospholipase L1 (2-acylglycerophosphotidate, n-C14:0) | 1-tetradecanoyl-sn-glycerol 3-phosphate + H2O -> Glycerol 3-phosphate + H+ + tetradecanoate (n-C14:0) | cytosol | 3.1.1.5 | HMPREF0305_RS10370 or HMPREF0305_RS09020 | -
Lysophospholipase L1 (2-acylglycerophosphotidate, n-C14:1) | 1-tetradec-7-enoyl-sn-glycerol 3-phosphate + H2O -> Glycerol 3-phosphate + H+ + tetradecenoate (n-C14:1) | cytosol | 3.1.1.5 | HMPREF0305_RS10370 or HMPREF0305_RS09020 | -
Lysophospholipase L1 (2-acylglycerophosphotidate, n-C16:0) | 1-hexadecanoyl-sn-glycerol 3-phosphate + H2O -> Glycerol 3-phosphate + H+ + Hexadecanoate (n-C16:0) | cytosol | 3.1.1.5 | HMPREF0305_RS10370 or HMPREF0305_RS09020 | -
Lysophospholipase L1 (2-acylglycerophosphotidate, n-C16:1) | 1-hexadec-9-enoyl-sn-glycerol 3-phosphate + H2O -> Glycerol 3-phosphate + H+ + Hexadecenoate (n-C16:1) | cytosol | 3.1.1.5 | HMPREF0305_RS10370 or HMPREF0305_RS09020 | -
Lysophospholipase L1 (2-acylglycerophosphotidate, n-C18:1) | 1-octadec-11-enoyl-sn-glycerol 3-phosphate + H2O -> Glycerol 3-phosphate + H+ + octadecenoate (n-C18:1) | cytosol | 3.1.1.5 | HMPREF0305_RS10370 or HMPREF0305_RS09020 | -
Lysophospholipase L1 (2-acylglycerophosphoethanolamine, n-C12:0) | 1-Acyl-sn-glycero-3-phosphoethanolamine (n-C12:0) + H2O -> laurate + sn-Glycero-3-phosphoethanolamine + H+ | cytosol | 3.1.1.5 | HMPREF0305_RS09020 or HMPREF0305_RS10370 | -
Glycerophosphodiester phosphodiesterase (Glycerophosphoethanolamine) | sn-Glycero-3-phosphoethanolamine + H2O -> Ethanolamine + Glycerol 3-phosphate + H+ | cytosol | 3.1.4.46 | HMPREF0305_RS09470 | -
Lysophospholipase L1 (2-acylglycerophosphoethanolamine, n-C14:0) | 1-Acyl-sn-glycero-3-phosphoethanolamine (n-C14:0) + H2O -> sn-Glycero-3-phosphoethanolamine + H+ + tetradecanoate (n-C14:0) | cytosol | 3.1.1.5 | HMPREF0305_RS09020 or HMPREF0305_RS10370 | -
Lysophospholipase L1 (2-acylglycerophosphoethanolamine, n-C14:1) | 1-Acyl-sn-glycero-3-phosphoethanolamine (n-C14:1) + H2O -> sn-Glycero-3-phosphoethanolamine + H+ + tetradecenoate (n-C14:1) | cytosol | 3.1.1.5 | HMPREF0305_RS10370 or HMPREF0305_RS09020 | -
Lysophospholipase L1 (2-acylglycerophosphoethanolamine, n-C16:0) | 1-Acyl-sn-glycero-3-phosphoethanolamine (n-C16:0) + H2O -> sn-Glycero-3-phosphoethanolamine + H+ + Hexadecanoate (n-C16:0) | cytosol | 3.1.1.5 | HMPREF0305_RS10370 or HMPREF0305_RS09020 | -
Lysophospholipase L1 (2-acylglycerophosphoethanolamine, n-C16:1) | 1-Acyl-sn-glycero-3-phosphoethanolamine (n-C16:1) + H2O -> sn-Glycero-3-phosphoethanolamine + H+ + Hexadecenoate (n-C16:1) | cytosol | 3.1.1.5 | HMPREF0305_RS09020 or HMPREF0305_RS10370 | -
Lysophospholipase L1 (2-acylglycerophosphoethanolamine, n-C18:0) | 1-Acyl-sn-glycero-3-phosphoethanolamine (n-C18:0) + H2O -> sn-Glycero-3-phosphoethanolamine + H+ + octadecanoate (n-C18:0) | cytosol | 3.1.1.5 | HMPREF0305_RS10370 or HMPREF0305_RS09020 | -
Lysophospholipase L1 (2-acylglycerophosphoethanolamine, n-C18:1) | 1-Acyl-sn-glycero-3-phosphoethanolamine (n-C18:1) + H2O -> sn-Glycero-3-phosphoethanolamine + H+ + octadecenoate (n-C18:1) | cytosol | 3.1.1.5 | HMPREF0305_RS10370 or HMPREF0305_RS09020 | -
Lysophospholipase L1 (2-acylglycerophosphoglycerol, n-C12:0) | 1-Acyl-sn-glycero-3-phosphoglycerol (n-C12:0) + H2O -> laurate + Glycerophosphoglycerol + H+ | cytosol | 3.1.1.5 | HMPREF0305_RS10370 or HMPREF0305_RS09020 | -
Glycerophosphodiester phosphodiesterase (Glycerophosphoglycerol) | Glycerophosphoglycerol + H2O -> Glycerol 3-phosphate + Glycerol + H+ | cytosol | 3.1.4.46 | HMPREF0305_RS09470 | -
Lysophospholipase L1 (2-acylglycerophosphoglycerol, n-C14:0) | 1-Acyl-sn-glycero-3-phosphoglycerol (n-C14:0) + H2O -> Glycerophosphoglycerol + H+ + tetradecanoate (n-C14:0) | cytosol | 3.1.1.5 | HMPREF0305_RS09020 or HMPREF0305_RS10370 | -
Lysophospholipase L1 (2-acylglycerophosphoglycerol, n-C14:1) | 1-Acyl-sn-glycero-3-phosphoglycerol (n-C14:1) + H2O -> Glycerophosphoglycerol + H+ + tetradecenoate (n-C14:1) | cytosol | 3.1.1.5 | HMPREF0305_RS09020 or HMPREF0305_RS10370 | -
Lysophospholipase L1 (2-acylglycerophosphoglycerol, n-C16:0) | 1-Acyl-sn-glycero-3-phosphoglycerol (n-C16:0) + H2O -> Glycerophosphoglycerol + H+ + Hexadecanoate (n-C16:0) | cytosol | 3.1.1.5 | HMPREF0305_RS10370 or HMPREF0305_RS09020 | -
Lysophospholipase L1 (2-acylglycerophosphoglycerol, n-C16:1) | 1-Acyl-sn-glycero-3-phosphoglycerol (n-C16:1) + H2O -> Glycerophosphoglycerol + H+ + Hexadecenoate (n-C16:1) | cytosol | 3.1.1.5 | HMPREF0305_RS10370 or HMPREF0305_RS09020 | -
Lysophospholipase L1 (2-acylglycerophosphoglycerol, n-C18:0) | 1-Acyl-sn-glycero-3-phosphoglycerol (n-C18:0) + H2O -> Glycerophosphoglycerol + H+ + octadecanoate (n-C18:0) | cytosol | 3.1.1.5 | HMPREF0305_RS09020 or HMPREF0305_RS10370 | -
Lysophospholipase L1 (2-acylglycerophosphoglycerol, n-C18:1) | 1-Acyl-sn-glycero-3-phosphoglycerol (n-C18:1) + H2O -> Glycerophosphoglycerol + H+ + octadecenoate (n-C18:1) | cytosol | 3.1.1.5 | HMPREF0305_RS09020 or HMPREF0305_RS10370 | -
Lysophospholipase L2 (2-acylglycerophosphotidate, n-C12:0) | 2-dodecanoyl-sn-glycerol 3-phosphate + H2O -> laurate + Glycerol 3-phosphate + 2 H+ | cytosol | 3.1.1.5 | HMPREF0305_RS09020 or HMPREF0305_RS10370 | -
Lysophospholipase L2 (2-acylglycerophosphotidate, n-C14:0) | 2-tetradecanoyl-sn-glycerol 3-phosphate + H2O -> Glycerol 3-phosphate + 2 H+ + tetradecanoate (n-C14:0) | cytosol | 3.1.1.5 | HMPREF0305_RS09020 or HMPREF0305_RS10370 | -
Lysophospholipase L2 (2-acylglycerophosphotidate, n-C14:1) | 2-tetradec-7-enoyl-sn-glycerol 3-phosphate + H2O -> Glycerol 3-phosphate + 2 H+ + tetradecenoate (n-C14:1) | cytosol | 3.1.1.5 | HMPREF0305_RS10370 or HMPREF0305_RS09020 | -
Lysophospholipase L2 (2-acylglycerophosphotidate, n-C16:0) | 2-hexadecanoyl-sn-glycerol 3-phosphate + H2O -> Glycerol 3-phosphate + 2 H+ + Hexadecanoate (n-C16:0) | cytosol | 3.1.1.5 | HMPREF0305_RS10370 or HMPREF0305_RS09020 | -
Lysophospholipase L2 (2-acylglycerophosphotidate, n-C16:1) | 2-hexadec-9-enoyl-sn-glycerol 3-phosphate + H2O -> Glycerol 3-phosphate + 2 H+ + Hexadecenoate (n-C16:1) | cytosol | 3.1.1.5 | HMPREF0305_RS09020 or HMPREF0305_RS10370 | -
Lysophospholipase L2 (2-acylglycerophosphotidate, n-C18:0) | 2-octadecanoyl-sn-glycerol 3-phosphate + H2O -> Glycerol 3-phosphate + 2 H+ + octadecanoate (n-C18:0) | cytosol | 3.1.1.5 | HMPREF0305_RS10370 or HMPREF0305_RS09020 | -
Lysophospholipase L2 (2-acylglycerophosphotidate, n-C18:1) | 2-octadec-11-enoyl-sn-glycerol 3-phosphate + H2O -> Glycerol 3-phosphate + 2 H+ + octadecenoate (n-C18:1) | cytosol | 3.1.1.5 | HMPREF0305_RS09020 or HMPREF0305_RS10370 | -
Lysophospholipase L2 (2-acylglycerophosphoethanolamine, n-C12:0) | 2-Acyl-sn-glycero-3-phosphoethanolamine (n-C12:0) + H2O -> laurate + sn-Glycero-3-phosphoethanolamine + H+ | cytosol | 3.1.1.5 | HMPREF0305_RS10370 or HMPREF0305_RS09020 | -
Lysophospholipase L2 (2-acylglycerophosphoethanolamine, n-C14:0) | 2-Acyl-sn-glycero-3-phosphoethanolamine (n-C14:0) + H2O -> sn-Glycero-3-phosphoethanolamine + H+ + tetradecanoate (n-C14:0) | cytosol | 3.1.1.5 | HMPREF0305_RS10370 or HMPREF0305_RS09020 | -
Lysophospholipase L2 (2-acylglycerophosphoethanolamine, n-C14:1) | 2-Acyl-sn-glycero-3-phosphoethanolamine (n-C14:1) + H2O -> sn-Glycero-3-phosphoethanolamine + H+ + tetradecenoate (n-C14:1) | cytosol | 3.1.1.5 | HMPREF0305_RS10370 or HMPREF0305_RS09020 | -
Lysophospholipase L2 (2-acylglycerophosphoethanolamine, n-C16:0) | 2-Acyl-sn-glycero-3-phosphoethanolamine (n-C16:0) + H2O -> sn-Glycero-3-phosphoethanolamine + H+ + Hexadecanoate (n-C16:0) | cytosol | 3.1.1.5 | HMPREF0305_RS10370 or HMPREF0305_RS09020 | -
Lysophospholipase L2 (2-acylglycerophosphoethanolamine, n-C16:1) | 2-Acyl-sn-glycero-3-phosphoethanolamine (n-C16:1) + H2O -> sn-Glycero-3-phosphoethanolamine + H+ + Hexadecenoate (n-C16:1) | cytosol | 3.1.1.5 | HMPREF0305_RS09020 or HMPREF0305_RS10370 | -
Lysophospholipase L2 (2-acylglycerophosphoethanolamine, n-C18:0) | 2-Acyl-sn-glycero-3-phosphoethanolamine (n-C18:0) + H2O -> sn-Glycero-3-phosphoethanolamine + H+ + octadecanoate (n-C18:0) | cytosol | 3.1.1.5 | HMPREF0305_RS10370 or HMPREF0305_RS09020 | -
Lysophospholipase L2 (2-acylglycerophosphoethanolamine, n-C18:1) | 2-Acyl-sn-glycero-3-phosphoethanolamine (n-C18:1) + H2O -> sn-Glycero-3-phosphoethanolamine + H+ + octadecenoate (n-C18:1) | cytosol | 3.1.1.5 | HMPREF0305_RS10370 or HMPREF0305_RS09020 | -
Lysophospholipase L2 (2-acylglycerophosphoglycerol, n-C12:0) | 2-Acyl-sn-glycero-3-phosphoglycerol (n-C12:0) + H2O -> laurate + Glycerophosphoglycerol + H+ | cytosol | 3.1.1.5 | HMPREF0305_RS10370 or HMPREF0305_RS09020 | -
Lysophospholipase L2 (2-acylglycerophosphoglycerol, n-C14:0) | 2-Acyl-sn-glycero-3-phosphoglycerol (n-C14:0) + H2O -> Glycerophosphoglycerol + H+ + tetradecanoate (n-C14:0) | cytosol | 3.1.1.5 | HMPREF0305_RS10370 or HMPREF0305_RS09020 | -
Lysophospholipase L2 (2-acylglycerophosphoglycerol, n-C14:1) | 2-Acyl-sn-glycero-3-phosphoglycerol (n-C14:1) + H2O -> Glycerophosphoglycerol + H+ + tetradecenoate (n-C14:1) | cytosol | 3.1.1.5 | HMPREF0305_RS09020 or HMPREF0305_RS10370 | -
Lysophospholipase L2 (2-acylglycerophosphoglycerol, n-C16:0) | 2-Acyl-sn-glycero-3-phosphoglycerol (n-C16:0) + H2O -> Glycerophosphoglycerol + H+ + Hexadecanoate (n-C16:0) | cytosol | 3.1.1.5 | HMPREF0305_RS10370 or HMPREF0305_RS09020 | -
Lysophospholipase L2 (2-acylglycerophosphoglycerol, n-C16:1) | 2-Acyl-sn-glycero-3-phosphoglycerol (n-C16:1) + H2O -> Glycerophosphoglycerol + H+ + Hexadecenoate (n-C16:1) | cytosol | 3.1.1.5 | HMPREF0305_RS09020 or HMPREF0305_RS10370 | -
Lysophospholipase L2 (2-acylglycerophosphoglycerol, n-C18:0) | 2-Acyl-sn-glycero-3-phosphoglycerol (n-C18:0) + H2O -> Glycerophosphoglycerol + H+ + octadecanoate (n-C18:0) | cytosol | 3.1.1.5 | HMPREF0305_RS10370 or HMPREF0305_RS09020 | -
Lysophospholipase L2 (2-acylglycerophosphoglycerol, n-C18:1) | 2-Acyl-sn-glycero-3-phosphoglycerol (n-C18:1) + H2O -> Glycerophosphoglycerol + H+ + octadecenoate (n-C18:1) | cytosol | 3.1.1.5 | HMPREF0305_RS10370 or HMPREF0305_RS09020 | -

Subsystem: Glycerophospholipid metabolism